# Limonene and pinene degradation - Alteromonas naphthalenivorans
KEGG pathway alt00903
Organism: Alteromonas naphthalenivorans (Prokaryotes > Bacteria > other Gammaproteobacteria > Alteromonas)
Projected from a reference pathway through KEGG orthologs, so not all of it need apply to this organism.
Class: Metabolism > Metabolism of terpenoids and polyketides

## Reactions
* (3S,6R)-6-Isopropenyl-3-methyl-2-oxo-oxepanone => (5R)-6-Hydroxy-5-isopropenyl-2-methylhexanoate. (3S,6R)-6-Isopropenyl-3-methyl-2-oxo-oxepanone + H2O <=> (5R)-6-Hydroxy-5-isopropenyl-2-methylhexanoate (R06391, EC 3.1.1.83). Catalysed by epsilon-lactone hydrolase: ambt_19600.
* (4R,7R)-4-Isopropenyl-7-methyl-2-oxo-oxepanone => (3R)-6-Hydroxy-3-isopropenyl-heptanoate. (4R,7R)-4-Isopropenyl-7-methyl-2-oxo-oxepanone + H2O <=> (3R)-6-Hydroxy-3-isopropenyl-heptanoate (R06390, EC 3.1.1.83). Catalysed by epsilon-lactone hydrolase: ambt_19600.
* Perillyl aldehyde => Perillic acid. Perillyl aldehyde + H2O + NAD+ <=> Perillic acid + NADH + H+ (R06366, EC 1.2.1.3). Catalysed by aldehyde dehydrogenase (NAD+): ambt_15795.
* (3S,6S)-6-Isopropenyl-3-methyl-2-oxo-oxepanone => (5S)-6-Hydroxy-5-isopropenyl-2-methylhexanoate. (3S,6S)-6-Isopropenyl-3-methyl-2-oxo-oxepanone + H2O <=> (5S)-6-Hydroxy-5-isopropenyl-2-methylhexanoate (R06393, EC 3.1.1.83). Catalysed by epsilon-lactone hydrolase: ambt_19600.
* (4S,7R)-4-Isopropenyl-7-methyl-2-oxo-oxepanone => (3S)-6-Hydroxy-3-isopropenyl-heptanoate. (4S,7R)-4-Isopropenyl-7-methyl-2-oxo-oxepanone + H2O <=> (3S)-6-Hydroxy-3-isopropenyl-heptanoate (R06392, EC 3.1.1.83). Catalysed by epsilon-lactone hydrolase: ambt_19600.
